Organism: Ananas comosus
Source: MapMan bin assignment (PLAZA 5.0)

Genes assigned to this bin (63):
- LOC109707077 (lecithin-cholesterol acyltransferase-like 1)
- Aco005963
- LOC109712001 (hydroxycinnamoyltransferase 4-like)
- LOC109726704 (salutaridinol 7-O-acetyltransferase-like)
- LOC109710560 (acyl transferase 9-like)
- Aco022172
- Aco008122
- LOC109717673 (agmatine coumaroyltransferase-2-like)
- LOC109723323 (omega-hydroxypalmitate O-feruloyl transferase-like)
- LOC109716470 (acyl transferase 7-like)
- LOC109712928 (agmatine hydroxycinnamoyltransferase 1-like)
- Aco000238
- LOC109704823 (putrescine hydroxycinnamoyltransferase 1-like)
- Aco003522
- Aco013164
- Aco031836
- LOC109722778 (vinorine synthase-like)
- Aco012072
- LOC109728246 (agmatine coumaroyltransferase-2-like)
- Aco014330
- LOC109716617 (uncharacterized acetyltransferase At3g50280-like)
- LOC109719395 (agmatine coumaroyltransferase-2-like)
- Aco011709
- Aco005572
- Aco000237
- Aco006106
- LOC109715250 (anthocyanidin 3-O-glucoside 6''-O-acyltransferase-like)
- LOC109726330 (salutaridinol 7-O-acetyltransferase-like)
- Aco012708
- LOC109714463 (protein ECERIFERUM 26-like)
- Aco030263
- LOC109711342 (hydroxycinnamoyltransferase 4-like)
- Aco016024
- LOC109719710 (tryptamine hydroxycinnamoyltransferase 1-like)
- Aco008880
- Aco030261
- Aco013649
- LOC109704833 (putrescine hydroxycinnamoyltransferase 1-like)
- LOC109710033 (benzyl alcohol O-benzoyltransferase-like)
- LOC109708451 (agmatine coumaroyltransferase-2-like)
- Aco013613
- Aco031491
- Aco026370
- Aco006878
- Aco008130
- LOC109728480 (benzyl alcohol O-benzoyltransferase-like)
- Aco011576
- LOC109719713 (tryptamine hydroxycinnamoyltransferase 1-like)
- Aco018880
- LOC109703610 (coumaroyl-CoA:anthocyanidin 3-O-glucoside-6''-O-coumaroyltransferase 1-like)
- LOC109722529 (acyl transferase 5-like)
- Aco001159
- LOC109719908 (putrescine hydroxycinnamoyltransferase 1-like)
- LOC109714976 (uncharacterized LOC109714976)
- LOC109716848 (omega-hydroxypalmitate O-feruloyl transferase)
- Aco021118
- Aco023924
- LOC109725321 (hydroxycinnamoyltransferase 4-like)
- Aco030260
- LOC109705992 (benzyl alcohol O-benzoyltransferase-like)
- LOC109728454 (tryptamine hydroxycinnamoyltransferase 1-like)
- LOC109713551 (benzyl alcohol O-benzoyltransferase-like)
- LOC109719244 (uncharacterized acetyltransferase At3g50280-like)

MapMan bin: Enzyme classification > EC_2 transferases > EC_2.3 acyltransferase
Identifier: 50.2.3
Parent bin: Enzyme classification > EC_2 transferases
